One subsystem of phaeogem Laminaria digitata MALE, a genome-scale metabolic model of Laminaria digitata: 4 reactions and 19 genes.

1. rxn02989
   2-amino-3-carboxymuconate-6-semialdehyde => quinolinate + H2O + H+  (cytosol)

2. Nicotinate-nucleotide:pyrophosphate phosphoribosyltransferase
   5-phospho-α-D-ribose 1-diphosphate + quinolinate + 2 H+ => β-nicotinate D-ribonucleotide + diphosphate + CO2  (cytosol)
   Genes: (L_digitata_M_contig143403_1_1) or (L_digitata_M_contig8072_3_3) or (L_digitata_M_contig49681_2_1 and L_digitata_M_contig49681_1_1 and L_digitata_M_contig58081_1_1) or (L_digitata_M_contig26578_1_1) or (L_digitata_M_contig49681_2_1 and L_digitata_M_contig11799_1_2 and L_digitata_M_contig49681_1_1 and L_digitata_M_contig58081_1_1) or (L_digitata_M_contig94846_1_1) or (L_digitata_M_contig83008_2_1) or (L_digitata_M_contig120469_1_1)

3. nicotinate-nucleotide adenylyltransferase
   β-nicotinate D-ribonucleotide + ATP + H+ => nicotinate adenine dinucleotide + diphosphate  (cytosol)
   Genes: (L_digitata_M_contig617_1_1) or (L_digitata_M_contig644_1_1) or (L_digitata_M_contig38481_1_1) or (L_digitata_M_contig140916_2_1) or (L_digitata_M_contig94481_3_1)

4. Deamido-NAD+:L-glutamine amido-ligase (AMP-forming)
   ATP + nicotinate adenine dinucleotide + L-glutamine + H2O => H+ + L-glutamate + AMP + diphosphate + NAD+  (cytosol)
   Genes: (L_digitata_M_contig45890_1_1 and L_digitata_M_contig6811_3_1) or (L_digitata_M_contig45890_1_1) or (L_digitata_M_contig6811_3_1) or (L_digitata_M_contig42087_2_1 and L_digitata_M_contig43983_1_1)

Subsystem: NAD biosynthesis from 2-amino-3-carboxymuconate semialdehyde